A KEGG organism pathway
Organism: Kwoniella mangroviensis (Eukaryotes > Fungi > Basidiomycetes > Tremellomycetes)
The steps and any description are KEGG's general ones. This genome's genes are matched to them by orthology.

Genes
* I203_100293 (30165646): large subunit ribosomal protein L1 [K02863]
* I203_108416 (30165124): large subunit ribosomal protein L10 [K02864]
* I203_104564 (30160304): large subunit ribosomal protein L10Ae [K02865]
* I203_108154 (30164860): large subunit ribosomal protein L10e [K02866]
* I203_103646 (30164072): large subunit ribosomal protein L11 [K02867]
* I203_106885 (30168356): large subunit ribosomal protein L11e [K02868]
* I203_100973 (30162427): large subunit ribosomal protein L12e [K02870]
* I203_106817 (30168288): large subunit ribosomal protein L13Ae [K02872]
* I203_106792 (30167692): large subunit ribosomal protein L13e [K02873]
* I203_107120 (30161682): large subunit ribosomal protein L14e [K02875]
* I203_103511 (30164202): large subunit ribosomal protein L15 [K02876]
* I203_100972 (30162426): large subunit ribosomal protein L15e [K02877]
* I203_101997 (30163006): large subunit ribosomal protein L17 [K02879]
* I203_107113 (30161674): large subunit ribosomal protein L18Ae [K02882]
* I203_102253 (30163264): large subunit ribosomal protein L18e [K02883]
* I203_103299 (30165818): large subunit ribosomal protein L19e [K02885]
* I203_102520 (30166449): large subunit ribosomal protein L2 [K02886]
* I203_102816 (30163603): large subunit ribosomal protein L21e [K02889]
* I203_104614 (30160253): large subunit ribosomal protein L22 [K02890]
* I203_102413 (30166346): large subunit ribosomal protein L22e [K02891]
* I203_107165 (30161725): large subunit ribosomal protein L23 [K02892]
* I203_101671 (30167050): large subunit ribosomal protein L23Ae [K02893]
* I203_105833 (30161457): large subunit ribosomal protein L23e [K02894]
* I203_105849 (30161473): large subunit ribosomal protein L24 [K02895]
* I203_102490 (30166420): large subunit ribosomal protein L24e [K02896]
* I203_100522 (30166909): large subunit ribosomal protein L24e [K02896]
* I203_108505 (30165214): large subunit ribosomal protein L26e [K02898]
* I203_100535 (30166922): large subunit ribosomal protein L27 [K02899]
* I203_108139 (30164845): large subunit ribosomal protein L27Ae [K02900]
* I203_104563 (30160305): large subunit ribosomal protein L28 [K02902]
* I203_108551 (30167859): large subunit ribosomal protein L28e [K02903]
* I203_102820 (30163607): large subunit ribosomal protein L3 [K02906]
* I203_104173 (30160693): large subunit ribosomal protein L30e [K02908]
* I203_100841 (30162297): large subunit ribosomal protein L31e [K02910]
* I203_101266 (30162715): large subunit ribosomal protein L32 [K02911]
* I203_106829 (30168346): large subunit ribosomal protein L32e [K02912]
* I203_104398 (30160468): large subunit ribosomal protein L34 [K02914]
* I203_100837 (30162293): large subunit ribosomal protein L34e [K02915]
* I203_105521 (30161144): large subunit ribosomal protein L35 [K02916]
* I203_100039 (30167811): large subunit ribosomal protein L35Ae [K02917]
* I203_100668 (30166610): large subunit ribosomal protein L35e [K02918]
* I203_105698 (30161323): large subunit ribosomal protein L36 [K02919]
* I203_104853 (30160018): large subunit ribosomal protein L36e [K02920]
* I203_108411 (30165119): large subunit ribosomal protein L37Ae [K02921]
* I203_101605 (30165470): large subunit ribosomal protein L37e [K02922]
* I203_100925 (30162378): large subunit ribosomal protein L38e [K02923]
* I203_105940 (30164229): large subunit ribosomal protein L3e [K02925]
* I203_104060 (30166177): ubiquitin-large subunit ribosomal protein L40e [K02927]
* I203_106935 (30168182): large subunit ribosomal protein L44e [K02929]
* I203_107079 (30161640): large subunit ribosomal protein L4e [K02930]
* I203_101307 (30162757): large subunit ribosomal protein L5 [K02931]
* I203_104471 (30160398): large subunit ribosomal protein L6e [K02934]
* I203_100124 (30167727): large subunit ribosomal protein L7/L12 [K02935]
* I203_100924 (30162377): large subunit ribosomal protein L7Ae [K02936]
* I203_100655 (30166623): large subunit ribosomal protein L7e [K02937]
* I203_105889 (30161512): large subunit ribosomal protein L8e [K02938]
* I203_104388 (30160478): large subunit ribosomal protein L9e [K02940]
* I203_105078 (30168289): large subunit ribosomal protein LP0 [K02941]
* I203_100654 (30166624): large subunit ribosomal protein LP1 [K02942]
* I203_100326 (30165615): large subunit ribosomal protein LP2 [K02943]
* I203_100162 (30167880): small subunit ribosomal protein S10e [K02947]
* I203_103430 (30165947): small subunit ribosomal protein S11 [K02948]
* I203_100637 (30166641): small subunit ribosomal protein S11e [K02949]
* I203_107701 (30162263): small subunit ribosomal protein S12 [K02950]
* I203_105860 (30161484): small subunit ribosomal protein S12e [K02951]
* I203_103733 (30163985): small subunit ribosomal protein S13 [K02952]
* I203_102168 (30163178): small subunit ribosomal protein S13e [K02953]
* I203_100715 (30166564): small subunit ribosomal protein S14 [K02954]
* I203_100116 (30167735): small subunit ribosomal protein S14e [K02955]
* I203_100584 (30166971): small subunit ribosomal protein S15 [K02956]
* I203_105744 (30161369): small subunit ribosomal protein S15Ae [K02957]
* I203_105369 (30160999): small subunit ribosomal protein S15e [K02958]
* I203_106158 (30164447): small subunit ribosomal protein S16 [K02959]
* I203_108264 (30164968): small subunit ribosomal protein S16e [K02960]
* I203_106396 (30167484): small subunit ribosomal protein S17 [K02961]
* I203_102182 (30163192): small subunit ribosomal protein S17e [K02962]
* I203_103805 (30163915): small subunit ribosomal protein S18 [K02963]
* I203_106936 (30168183): small subunit ribosomal protein S18e [K02964]
* I203_105942 (30164231): small subunit ribosomal protein S19 [K02965]
* I203_101586 (30165450): small subunit ribosomal protein S19e [K02966]
* I203_101790 (30167171): small subunit ribosomal protein S2 [K02967]
* I203_101236 (30162685): small subunit ribosomal protein S20e [K02969]
* I203_102028 (30163037): small subunit ribosomal protein S21e [K02971]
* I203_103150 (30167290): small subunit ribosomal protein S23e [K02973]
* I203_101771 (30167152): small subunit ribosomal protein S24e [K02974]
* I203_107314 (30161872): small subunit ribosomal protein S26e [K02976]
* I203_102212 (30163222): ubiquitin-small subunit ribosomal protein S27Ae [K02977]
* I203_102716 (90568220): small subunit ribosomal protein S27e [K02978]
* I203_107745 (30168027): small subunit ribosomal protein S2e [K02981]
* I203_108452 (30165161): small subunit ribosomal protein S3Ae [K02984]
* I203_104343 (30160523): small subunit ribosomal protein S3e [K02985]
* I203_108465 (30165174): small subunit ribosomal protein S4 [K02986]
* I203_100526 (30166913): small subunit ribosomal protein S4e [K02987]
* I203_100324 (30165617): small subunit ribosomal protein S5 [K02988]
* I203_105836 (30161460): small subunit ribosomal protein S5e [K02989]
* I203_104587 (30160282): small subunit ribosomal protein S6 [K02990]
* I203_102167 (30163177): small subunit ribosomal protein S6e [K02991]
* I203_101262 (30162711): small subunit ribosomal protein S7 [K02992]
* I203_103295 (30165814): small subunit ribosomal protein S7e [K02993]
* I203_100877 (30162330): small subunit ribosomal protein S8 [K02994]
* I203_103139 (30167301): small subunit ribosomal protein S8e [K02995]
* I203_104834 (30160037): small subunit ribosomal protein S9 [K02996]
* I203_102815 (30163602): small subunit ribosomal protein S9e [K02997]
* I203_103644 (30164074): small subunit ribosomal protein SAe [K02998]
* I203_101049 (30162499): guanine nucleotide-binding protein subunit beta-2-like 1 protein [K14753]
* I203_108600 (30168273): peptidyl-tRNA hydrolase ICT1 (large subunit ribosomal protein L58) [K15033; EC 3.1.1.29]
* I203_102163 (30163173): small subunit ribosomal protein S23 [K17402]
* I203_105516 (30161139): small subunit ribosomal protein S29 [K17408]
* I203_102887 (30163674): small subunit ribosomal protein S33 [K17411]
* I203_100497 (30166884): small subunit ribosomal protein S35 [K17413]
* I203_107860 (30167980): large subunit ribosomal protein L41 [K17422]
* I203_103363 (30165883): large subunit ribosomal protein L43 [K17424]
* I203_106511 (30166806): large subunit ribosomal protein L44 [K17425; EC 3.1.26.-]
* I203_106430 (30167519): large subunit ribosomal protein L46 [K17427]
* I203_103425 (30165942): large subunit ribosomal protein L47 [K17428]
* I203_101511 (30165377): large subunit ribosomal protein L49 [K17430]
* I203_107205 (30161766): large subunit ribosomal protein L54 [K17435]
* I203_100128 (30167723): large subunit ribosomal protein L25 [K17438]
* I203_103164 (30167276): large subunit ribosomal protein L35 [K17439]
* I203_104611 (30160256): large subunit ribosomal protein MRP49 [K17440]

Name of this pathway: Ribosome - Kwoniella mangroviensis
KEGG pathway kmg03010
Class: Genetic Information Processing > Translation
